Organism: Shewanella psychrophila. Proteins placed by automatic annotation (unreviewed entries).

Member: anhydro-N-acetylmuramic acid kinase (EC 2.7.1.170). Genes: anmK (Sps_02519, A0A1S6HQ66)
  1,6-anhydro-N-acetyl-beta-muramate + ATP + H2O = N-acetyl-D-muramate 6-phosphate + ADP + H(+) [RHEA:24952]

Pathway: 1,6-anhydro-N-acetylmuramate degradation (amino-sugar metabolism) in Shewanella psychrophila.
